Organism: Cucumis sativus
Source: MapMan bin assignment (MapMan store resource 536)

Genes assigned to this bin (1):
- csav3_5g006380

MapMan bin: Protein biosynthesis > organelle machinery > mitochondrial ribosome biogenesis > large ribosomal subunit proteome > component uL10m or uL10c
Identifier: 17.6.1.2.8
Parent bin: Protein biosynthesis > organelle machinery > mitochondrial ribosome biogenesis > large ribosomal subunit proteome
